Pathway: Starch and sucrose metabolism - Bizionia sp. M204
KEGG pathway bia00500
Organism: Bizionia sp. M204 (Prokaryotes > Bacteria > Bacteroidota > Bizionia)
Derived from the reference map by orthology, which does not show that the pathway is active here.
Class: Metabolism > Carbohydrate metabolism

[Reactions]
- ADP-glucose => Amylose. ADP-glucose + Amylose <=> ADP + Amylose (R02421, EC 2.4.1.21). Catalysed by starch synthase: GMA17_12000.
- D-Glucose 1-phosphate <=> D-Glucose 6-phosphate (R08639, EC 5.4.2.2). Catalysed by phosphoglucomutase: GMA17_07010.
- D-Glucose 6-phosphate <=> D-Fructose 6-phosphate (R00771, EC 5.3.1.9). Catalysed by glucose-6-phosphate isomerase: GMA17_11885.
